Organism: Caulobacter vibrioides NA1000. Proteins placed by automatic annotation (unreviewed entries).

Sub-pathway: D-alanine from L-alanine
Step 1 of 1: alanine racemase (EC 5.1.1.1). Genes: CCNA_01733 (A0A0H3C843)
  L-alanine = D-alanine [RHEA:20249]

Pathway: D-alanine biosynthesis (amino-acid biosynthesis) in Caulobacter vibrioides NA1000.
